Organism: Aquabacterium soli. Proteins placed by automatic annotation (unreviewed entries).

Sub-pathway: XMP from IMP
Step 1 of 1: IMP dehydrogenase (EC 1.1.1.205). Genes: guaB (EIP75_15025, A0A3R8S7Y1)
  IMP + NAD(+) + H2O = XMP + NADH + H(+) [RHEA:11708]

Pathway: XMP biosynthesis via de novo pathway (purine metabolism) in Aquabacterium soli.
